Organism: Zoysia japonica ssp. nagirizaki
Source: MapMan bin assignment (PLAZA 5.0)

Genes assigned to this bin (2):
- Zjn_sc00007.1.g00810.1.am.mkhc
- Zjn_sc00017.1.g07880.1.am.mkhc

MapMan bin: Secondary metabolism > phenolics > flavonoid biosynthesis > polyketide/acetate pathway > 3-ketoacyl-CoA thiolase (KAT)
Identifier: 9.2.2.1.3
Parent bin: Secondary metabolism > phenolics > flavonoid biosynthesis > polyketide/acetate pathway
